Organism: Lonicera japonica
Source: MapMan bin assignment (PLAZA 5.0)

Genes assigned to this bin (3):
- Lj7A439T21
- Lj8A726T45
- Lj8A727G16

MapMan bin: Solute transport > channels > MCU calcium uniporter complex > regulator component MICU
Identifier: 24.3.15.2
Parent bin: Solute transport > channels > MCU calcium uniporter complex
